# Viral life cycle - HIV-1 - Flammeovirga sp. MY04
KEGG pathway flm03250
Organism: Flammeovirga sp. MY04 (Prokaryotes > Bacteria > Bacteroidota > Flammeovirga)
Derived from the reference map by orthology, which does not show that the pathway is active here.
Class: Genetic Information Processing > Information processing in viruses

[Genes]
  MY04_3792: peptidylprolyl isomerase [K03767; EC 5.2.1.8]
